Target: PRLHR
Organism: Homo sapiens
Evidence: text mining, prediction, high-throughput screens or automatic expansion of pathway diagrams; not curated as such by hand
Identifier: P49683
Protein name: Prolactin-releasing peptide receptor

Text-mined or predicted regulation:
CREB1 (Cyclic AMP-responsive element-binding protein 1) represses transcription of PRLHR [GEREDB; PMID 11923475]
Transcription factors without a cited paper, each regulates transcription of PRLHR: CTCF, EGR1, FOS, FOXA1, FOXP1, GATA3, HNF4A, TFAP2C [PAZAR, DoRothEA confidence D]; MBD2 [ReMap, DoRothEA confidence D]